Pathway: Taurine and hypotaurine metabolism - Rhodopseudomonas palustris BisB18
KEGG pathway rpc00430
Organism: Rhodopseudomonas palustris BisB18 (Prokaryotes > Bacteria > Alphaproteobacteria > Rhodopseudomonas)
The steps and any description are KEGG's general ones. This genome's genes are matched to them by orthology.
Class: Metabolism > Metabolism of other amino acids

Phosphate acetyltransferase-acetate kinase pathway, acetyl-CoA => acetate (module M00579, complete in this genome):
1) Acetyl-CoA <=> Acetyl phosphate. Acetyl-CoA + Orthophosphate <=> CoA + Acetyl phosphate (R00230, EC 2.3.1.8). Catalysed by phosphate acetyltransferase: RPC_2007, RPC_0834, RPC_1079.
2) Acetyl phosphate <=> Acetate. ATP + Acetate <=> ADP + Acetyl phosphate (R00315, EC 2.7.2.1). Catalysed by acetate kinase: RPC_0833, RPC_3806, RPC_1078, RPC_1180, RPC_2006, RPC_0642.

Further reactions:
  Taurine => 5-L-Glutamyl-taurine. (5-L-Glutamyl)-peptide + Taurine <=> Peptide + 5-L-Glutamyl-taurine (R01687, EC 2.3.2.2). Catalysed by gamma-glutamyltranspeptidase / glutathione hydrolase: RPC_1352, RPC_0021, RPC_2965.

Compounds on the reference map, across all species:
Pyruvate; Acetyl-CoA; L-Glutamate; 2-Oxoglutarate; Acetate; L-Alanine; Acetaldehyde; Sulfite; L-Cysteine; Acetyl phosphate; Taurine; L-Cysteate; Hypotaurine; Sulfoacetaldehyde; 3-Sulfino-L-alanine; Cysteamine; Taurocyamine; N-Phosphotaurocyamine; Taurocholate; 2-Hydroxyethanesulfonate; 5-L-Glutamyl-taurine; Aminoacetaldehyde; Sulfoacetate; Sulfoacetyl-CoA

Modules complete in this genome:
  Phosphate acetyltransferase-acetate kinase pathway, acetyl-CoA => acetate (M00579)

Related pathways:
  Cysteine and methionine metabolism; Cyanoamino acid metabolism; Glutathione metabolism; Pyruvate metabolism; Sulfur metabolism
